simple coumarins biosynthesis

Organism: Zea mays Oh43
Source: MaizeGDB_E2P2_Oh43 E2P2 pathway table (computationally predicted pathway/genome database)

Reactions in order:
1. 4-coumarate + coenzyme A + ATP => (E)-4-coumaroyl-CoA + AMP + diphosphate (EC 6.2.1.12; 4-COUMARATE--COA-LIGASE-RXN)
   enzyme: 4-coumarate--CoA ligase, encoded by Zm00039ab002500, Zm00039ab004580, Zm00039ab041170, Zm00039ab180400, Zm00039ab192120, Zm00039ab238320, Zm00039ab397360, Zm00039ab411640
2. shikimate + (E)-4-coumaroyl-CoA => 4-coumaroylshikimate + coenzyme A (EC 2.3.1.133; 2.3.1.133-RXN)
   enzyme: shikimate O-hydroxycinnamoyltransferase, encoded by Zm00039ab039270, Zm00039ab078730, Zm00039ab098500, Zm00039ab124880, Zm00039ab124910, Zm00039ab124920, Zm00039ab126000, Zm00039ab126040, Zm00039ab190090, Zm00039ab252240, Zm00039ab263220, Zm00039ab273310, Zm00039ab355190
3. 4-coumaroylshikimate + NADPH + dioxygen + H+ => 5-O-caffeoylshikimate + NADP+ + H2O (EC 1.14.13.36; RXN-2581)
   no enzyme is linked to this step in the database
4. 5-O-caffeoylshikimate => caffeate (RXN-9266)
   no enzyme is linked to this step in the database
5. caffeate => a demethylated methyl acceptor + 2-hydroxycaffeate (RXN-9267)
   no enzyme is linked to this step in the database
6. 2-hydroxycaffeate => esculetin (RXN-9268)
   no enzyme is linked to this step in the database
7. 4-coumarate => 2,4-dihydroxycinnamate (RXN-9260)
   no enzyme is linked to this step in the database
8. 2,4-dihydroxycinnamate => umbelliferone (RXN-9261)
   no enzyme is linked to this step in the database
9. umbelliferone => esculetin (RXN-9262)
   no enzyme is linked to this step in the database
10. S-adenosyl-L-methionine + esculetin => a demethylated methyl acceptor + scopoletin + S-adenosyl-L-homocysteine (RXN-9263)
   no enzyme is linked to this step in the database
   follows step 6
11. scopoletin => a demethylated methyl acceptor + scoparone (RXN-9272)
   no enzyme is linked to this step in the database
12. S-adenosyl-L-methionine + trans-caffeate => H+ + ferulate + S-adenosyl-L-homocysteine (EC 2.1.1.68; RXN-1104)
   enzyme: caffeate O-methyltransferase, encoded by Zm00039ab174440
   follows step 4
13. ferulate => 2-hydroxyferulate (RXN-9269)
   no enzyme is linked to this step in the database
14. 2-hydroxyferulate => scopoletin (RXN-9270)
   no enzyme is linked to this step in the database
15. scopoletin => ayapin (RXN-9273)
   no enzyme is linked to this step in the database
   follows step 10
16. esculetin => a demethylated methyl acceptor + isoscopoletin (RXN-9289)
   no enzyme is linked to this step in the database
   follows step 6
17. umbelliferone => a demethylated methyl acceptor + herniarin (RXN-9264)
   no enzyme is linked to this step in the database
   follows step 8
18. herniarin => isoscopoletin (RXN-9265)
   no enzyme is linked to this step in the database
19. isoscopoletin => ayapin (RXN-9274)
   no enzyme is linked to this step in the database
   follows step 16
20. isoscopoletin => a demethylated methyl acceptor + scoparone (RXN-9271)
   no enzyme is linked to this step in the database
   follows step 18

Genes (22): Zm00039ab002500, Zm00039ab004580, Zm00039ab041170, Zm00039ab180400, Zm00039ab192120, Zm00039ab238320, Zm00039ab397360, Zm00039ab411640, Zm00039ab039270, Zm00039ab078730, Zm00039ab098500, Zm00039ab124880, Zm00039ab124910, Zm00039ab124920, Zm00039ab126000, Zm00039ab126040, Zm00039ab190090, Zm00039ab252240, Zm00039ab263220, Zm00039ab273310, Zm00039ab355190, Zm00039ab174440

Identifier: PWY-5868
Synonyms: coumarin biosynthesis
Pathway class: Coumarins Biosynthesis
Evidence in the reference record: experimental

Summary (from the reference record of this pathway):
Coumarins (1,2-benzopyrones) are a large group of naturally occurring secondary metabolites ubiquitously present in higher plants. Over 1000 such compounds have already been described. Coumarins are endowed with diverse biological activities and used in various therapeutic fields such as treatment of multiple sclerosis [PMID 9804693], T cell lymphoma [PMID 14609767], multi drug resistant tumor [PMID 15999537], organ transplant [PMID 15471907] and in the treatment of nicotine addiction [PMID 15735609]. Coumarins are further sub classified in to four major groups namely 1. Simple Coumarins 2. Furano Coumarins 3. Pyranocoumarins 4. Phenyl Coumarins Simple Coumarins These are compounds wide spread in plants. Some of the common example of this category of Coumarins includes coumarin, umbelliferone, herniarin, scopoletin and esculetin.
